Lipoprotein biosynthesis (signal peptide cleavage) in Motilibacter peucedani

Class: Protein modification. Proteins placed by automatic annotation (unreviewed entries).

Other members. Genes: lspA (CLV35_0105, A0A420XVH4)
